L-valine biosynthesis in Antarctobacter heliothermus

Class: Amino-acid biosynthesis. Proteins placed by automatic annotation (unreviewed entries).

Sub-pathway: L-valine from pyruvate
Step 1 of 4: acetolactate synthase (EC 2.2.1.6). Genes: ilvH (ANTHELSMS3_03500, A0A222E7E6), ilvI (ANTHELSMS3_03497, A0A222E7F4)
  2 pyruvate + H(+) = (2S)-2-acetolactate + CO2 [RHEA:25249]
Step 2 of 4: ketol-acid reductoisomerase (NADP(+)) (EC 1.1.1.86); ketol-acid reductoisomerase [NAD(P)(+)] (EC 1.1.1.383). Genes: ilvC (ANTHELSMS3_03990, A0A222E949)
  (2R)-2,3-dihydroxy-3-methylbutanoate + NADP(+) = (2S)-2-acetolactate + NADPH + H(+) [RHEA:22068]
  (2R,3R)-2,3-dihydroxy-3-methylpentanoate + NADP(+) = (S)-2-ethyl-2-hydroxy-3-oxobutanoate + NADPH + H(+) [RHEA:13493]
Step 3 of 4: dihydroxy-acid dehydratase (EC 4.2.1.9). Genes: ilvD (ANTHELSMS3_01255, A0A222E1A0)
  (2R,3R)-2,3-dihydroxy-3-methylpentanoate = (S)-3-methyl-2-oxopentanoate + H2O [RHEA:27694]
  (2R)-2,3-dihydroxy-3-methylbutanoate = 3-methyl-2-oxobutanoate + H2O [RHEA:24809]
Step 4 of 4: branched-chain-amino-acid transaminase (EC 2.6.1.42). Genes: ilvE (ANTHELSMS3_05109, A0A222EBB5)
  L-isoleucine + 2-oxoglutarate = (S)-3-methyl-2-oxopentanoate + L-glutamate [RHEA:24801]
  L-valine + 2-oxoglutarate = 3-methyl-2-oxobutanoate + L-glutamate [RHEA:24813]
  L-leucine + 2-oxoglutarate = 4-methyl-2-oxopentanoate + L-glutamate [RHEA:18321]
Step 4 of 4: branched-chain-amino-acid transaminase (EC 2.6.1.42). Genes: ilvE (ANTHELSMS3_02087, A0A222E3I8)
  L-valine + 2-oxoglutarate = 3-methyl-2-oxobutanoate + L-glutamate [RHEA:24813]
  L-leucine + 2-oxoglutarate = 4-methyl-2-oxopentanoate + L-glutamate [RHEA:18321]
  L-isoleucine + 2-oxoglutarate = (S)-3-methyl-2-oxopentanoate + L-glutamate [RHEA:24801]
